Chlorella Ohadii GEM (fayazsoleymani/c_ohadii_GEM): diacylglycerol synthesis, endoplasmic reticulum
Organism: Chlorella ohadii
4 reactions and 3 genes.

1. phosphatic acid phosphatase (PAP_h3)
   [GP1001] PA(16:0/18:0), prokaryotic + H2O → [GL0201] DG(18:0/16:0), prokaryotic + phosphate  (chloroplast)
   Genes: KAI7840444.1

2. phosphatic acid phosphatase (dRXN_PAP_r6_ENDOPLASMICRETICULUM)
   [GP1001] PA(18:0/18:1(9Z)) + H2O → [GL0201] DG(18:0/18:1(9Z)) + phosphate  (endoplasmicReticulum)

3. phosphatic acid phosphatase (dRXN_PAP_r8_ENDOPLASMICRETICULUM)
   [GP1001] PA(18:1(9Z)/18:1(9Z)) + H2O → [GL0201] DG(18:1(9Z)/18:1(9Z)) + phosphate  (endoplasmicReticulum)

4. dodecanoyl-[acyl-carrier-protein]:malonyl-[acyl-carrier-protein] C-acyltransferase (decarboxylating)_chloroplast (dRXN_R04726_CHLOROPLAST)
   CO2 + Acyl-carrier protein + 3-Oxotetradecanoyl-[acp] → Dodecanoyl-[acyl-carrier protein] + Malonyl-[acyl-carrier protein]  (chloroplast)
   Genes: KAI7840743.1 or KAI7840744.1